Glycerol degradation via glycerol kinase pathway in Oceanobacillus profundus

Class: Polyol metabolism. Proteins placed by automatic annotation (unreviewed entries).

Sub-pathway: sn-glycerol 3-phosphate from glycerol
Step 1 of 1: glycerol kinase (EC 2.7.1.30). Genes: glpK (D1B32_13645, A0A417YF20)
  glycerol + ATP = sn-glycerol 3-phosphate + ADP + H(+) [RHEA:21644]

Sub-pathway: glycerone phosphate from sn-glycerol 3-phosphate (anaerobic route)
Step 1 of 1: glycerol-3-phosphate dehydrogenase (EC 1.1.5.3). Genes: D1B32_19665 (A0A417YAZ6), D1B32_13665 (A0A417YEY3)
  a quinone + sn-glycerol 3-phosphate = dihydroxyacetone phosphate + a quinol [RHEA:18977]
